EMBL GEMs Niabella aurantiaca DSM 17617: Xylan Metabolism
Organism: Niabella aurantiaca DSM 17617
4 reactions and 1 gene.
The model file names no subsystems; reactions are grouped by the subsystem or pathway that their identifiers have in BiGG, VMH, KEGG or MetaCyc, so a group may be only a fragment of its pathway.

- H2O + Xylan (4 backbone units, 1 glcur side chain) <=> D-Glucuronate + Xylotetraose in the cytosol. Alpha-glucuronidase, de-branching xylan, no gene assigned.
- 3 H2O + Xylotetraose <=> 4 D-Xylose in the cytosol. Exo-xylosidase, encoded by WP_018626340.1.
- 2 H2O + Xylotriose <=> 3 D-Xylose in the cytosol. Exo-xylosidase, encoded by WP_018626340.1.
- H2O + Xylobiose <=> 2 D-Xylose in the cytosol. Exo-xylosidase, encoded by WP_018626340.1.